Organism: Duganella callida. Proteins placed by automatic annotation (unreviewed entries).

Sub-pathway: isopentenyl diphosphate from 1-deoxy-D-xylulose 5-phosphate
Step 1 of 6: 1-deoxy-D-xylulose-5-phosphate reductoisomerase (EC 1.1.1.267). Genes: dxr (E4L98_07980, A0A4Y9SNF7)
  2-C-methyl-D-erythritol 4-phosphate + NADP(+) = 1-deoxy-D-xylulose 5-phosphate + NADPH + H(+) [RHEA:13717]
Step 2 of 6: 2-C-methyl-D-erythritol 4-phosphate cytidylyltransferase (EC 2.7.7.60). Genes: ispD (E4L98_05235, A0A4Y9STQ9)
  2-C-methyl-D-erythritol 4-phosphate + CTP + H(+) = 4-CDP-2-C-methyl-D-erythritol + diphosphate [RHEA:13429]
Step 3 of 6: 4-(cytidine 5'-diphospho)-2-C-methyl-D-erythritol kinase (EC 2.7.1.148). Genes: ispE (E4L98_03135, A0A4Y9SYP4)
  4-CDP-2-C-methyl-D-erythritol + ATP = 4-CDP-2-C-methyl-D-erythritol 2-phosphate + ADP + H(+) [RHEA:18437]
Step 4 of 6: 2-C-methyl-D-erythritol 2,4-cyclodiphosphate synthase (EC 4.6.1.12). Genes: ispF (E4L98_05240, A0A4Y9SPU8)
  4-CDP-2-C-methyl-D-erythritol 2-phosphate = 2-C-methyl-D-erythritol 2,4-cyclic diphosphate + CMP [RHEA:23864]
Step 5 of 6: (E)-4-hydroxy-3-methylbut-2-enyl-diphosphate synthase (flavodoxin) (EC 1.17.7.3). Genes: ispG (E4L98_28125, A0A4Y9RXE0)
  (2E)-4-hydroxy-3-methylbut-2-enyl diphosphate + oxidized [flavodoxin] + H2O + 2 H(+) = 2-C-methyl-D-erythritol 2,4-cyclic diphosphate + reduced [flavodoxin] [RHEA:43604]
Step 6 of 6: 4-hydroxy-3-methylbut-2-enyl diphosphate reductase (EC 1.17.7.4). Genes: ispH (E4L98_29685, A0A4Y9RVH5), ispH (E4L98_27010, A0A4Y9S0M6)
  isopentenyl diphosphate + 2 oxidized [2Fe-2S]-[ferredoxin] + H2O = (2E)-4-hydroxy-3-methylbut-2-enyl diphosphate + 2 reduced [2Fe-2S]-[ferredoxin] + 2 H(+) [RHEA:24488]
  dimethylallyl diphosphate + 2 oxidized [2Fe-2S]-[ferredoxin] + H2O = (2E)-4-hydroxy-3-methylbut-2-enyl diphosphate + 2 reduced [2Fe-2S]-[ferredoxin] + 2 H(+) [RHEA:24825]

Pathway: isopentenyl diphosphate biosynthesis via DXP pathway (isoprenoid biosynthesis) in Duganella callida.
